spermine biosynthesis

Organism: Oropetium thomaeum
Source: OthomaeumCyc enzyme list, placed on PMN pathways by enzyme name (computationally predicted pathway/genome database)

Reactions in order:
1. S-adenosyl-L-methionine + H+ => S-adenosyl 3-(methylsulfanyl)propylamine + CO2 (EC 4.1.1.50; SAMDECARB-RXN)
   enzyme: S-adenosylmethionine decarboxylase, encoded by Oropetium_20150105_02733, Oropetium_20150105_12013
2. spermidine + S-adenosyl 3-(methylsulfanyl)propylamine => H+ + spermine + S-methyl-5'-thioadenosine (EC 2.5.1.22; SPERMINE-SYNTHASE-RXN)
   enzyme: spermine synthase, encoded by Oropetium_20150105_28060, Oropetium_20150105_19056, Oropetium_20150105_24195

Genes (5): Oropetium_20150105_02733, Oropetium_20150105_12013, Oropetium_20150105_28060, Oropetium_20150105_19056, Oropetium_20150105_24195

Identifier: ARGSPECAT-PWY
Pathway class: Amide, Amidine, Amine, and Polyamine Biosynthesis
Part of: superpathway of polyamine biosynthesis
Linked pathways: spermine -> β-alanine biosynthesis; S-adenosyl-L-methionine -> S-adenosyl-L-methionine biosynthesis; spermidine -> spermidine biosynthesis I
Evidence in the reference record: experimental
References: PMID 3157043, 9573363

Summary (from the reference record of this pathway):
General Information: The polyamines (the most common of which are putrescine, spermidine and spermine) are a group of positively charged organic polycations that are involved in many biological processes, including binding to nucleic acids, stabilizing membranes, and stimulating several enzymes. In plants, polyamines have been involved in senescence and morphogenesis [PMID 11537482]. Their specific molecular functions in vivo are however not yet fully understood. putrescine and spermidine are found in all life forms, and spermine is found mostly in eukaryotes. spermine is formed by the addition of a propylamine moiety to spermidine, catalyzed by an aminopropyltransferase termed spermine synthase. The propylamine group is transferred from S-adenosyl 3-(methylthio)propylamine, which is produced by the action of the pyruvoyl-containing enzyme adenosylmethionine decarboxylase. The other product of the aminopropyltransferase reaction is S-methyl-5'-thioadenosine (MTA), which is recycled back to L-methionine.
